1,6-anhydro-N-acetylmuramate degradation in Kushneria phyllosphaerae

Class: Amino-sugar metabolism. Proteins placed by automatic annotation (unreviewed entries).

Member: anhydro-N-acetylmuramic acid kinase (EC 2.7.1.170). Genes: anmK (KSP9073_03382, A0A2R8CR04)
  1,6-anhydro-N-acetyl-beta-muramate + ATP + H2O = N-acetyl-D-muramate 6-phosphate + ADP + H(+) [RHEA:24952]
